Organism: Candidatus Nitrospira inopinata. Proteins placed by automatic annotation (unreviewed entries).

Other members. Genes: NITINOP_1642 (A0A0S4KTG6)

Pathway: L-histidine degradation into L-glutamate (amino-acid degradation) in Candidatus Nitrospira inopinata.
